Protein homeostasis > ubiquitin-proteasome system > ubiquitin-fold protein conjugation > Cullin-based ubiquitylation complexes > CUL3-BTB E3 ubiquitin ligase complexes > BTB/POZ substrate adaptor activities > substate adaptor (NPH3)
Aquilegia oxysepala, MapMan bin assignment (PLAZA 5.0)

Identifier: 19.2.2.8.2.2.1
Parent bin: Protein homeostasis > ubiquitin-proteasome system > ubiquitin-fold protein conjugation > Cullin-based ubiquitylation complexes > CUL3-BTB E3 ubiquitin ligase complexes > BTB/POZ substrate adaptor activities

Genes assigned to this bin (1):
- Aqoxy6G01465
